Organism: Candidatus Brocadia sapporoensis. Proteins placed by automatic annotation (unreviewed entries).

Sub-pathway: uracil from uridine (phosphorylase route)
Step 1 of 1: uridine phosphorylase (EC 2.4.2.3); pyrimidine-nucleoside phosphorylase (EC 2.4.2.2). Genes: BIY37_10155 (A0A1V6LYA9)
  uridine + phosphate = alpha-D-ribose 1-phosphate + uracil [RHEA:24388]

Pathway: UMP biosynthesis via salvage pathway (pyrimidine metabolism) in Candidatus Brocadia sapporoensis.
